A KEGG organism pathway
Organism: Pseudomonas orientalis (Prokaryotes > Bacteria > other Gammaproteobacteria > Pseudomonas)
Genes are placed on KEGG's reference pathway by orthology. The organism may not use every step.
Only part of this genome's gene assignments is listed here.

[Genes]
* BOP93_23250: preprotein translocase subunit SecY [K03076]
* BOP93_24640: signal recognition particle-docking protein FtsY [K03110]
* tatA (BOP93_01765): sec-independent protein translocase protein TatA [K03116]
* tatB (BOP93_01760): sec-independent protein translocase protein TatB [K03117]
* fliI (BOP93_03355): ATP synthase in type III secretion protein N [K03224; EC 7.4.2.8]
* BOP93_02275: channel protein TolC [K12340]
* BOP93_15725: hypothetical protein [K12340]

Name of this pathway: Bacterial secretion system - Pseudomonas orientalis
KEGG pathway poi03070
Class: Environmental Information Processing > Membrane transport
